(S)-allantoin degradation in Babjeviella inositovora NRRL Y-12698

Class: Nitrogen metabolism. Proteins placed by automatic annotation (unreviewed entries).

Sub-pathway: allantoate from (S)-allantoin
Step 1 of 1: allantoinase (EC 3.5.2.5). Genes: BABINDRAFT_161525 (A0A1E3QQ89)
  (S)-allantoin + H2O = allantoate + H(+) [RHEA:17029]
